Pathway: Biosynthesis of various plant secondary metabolites - Shewanella psychrotolerans
KEGG pathway spsj00999
Organism: Shewanella psychrotolerans (Prokaryotes > Bacteria > other Gammaproteobacteria > Shewanella)
Derived from the reference map by orthology, which does not show that the pathway is active here.
Only part of this genome's gene assignments is listed here.
Class: Metabolism > Biosynthesis of other secondary metabolites

Reactions
L-Methionine => S-Adenosyl-L-methionine. Orthophosphate + Diphosphate + S-Adenosyl-L-methionine <=> ATP + L-Methionine + H2O (R00177, EC 2.5.1.6). Catalysed by S-adenosylmethionine synthetase: metK (K0I62_15680).
3-Dehydroshikimate => 3,5-Dehydroshikimate. 3-Dehydroshikimate + NADP+ <=> 3,5-Dehydroshikimate + NADPH + H+ (R12885, EC 1.1.1.25). Catalysed by shikimate dehydrogenase: aroE (K0I62_18580).
